Inositol phosphate metabolism in Schizosaccharomyces pombe (part 1 of 2)
Subsystem of ecModel_batch_curated (Yeast-Species-GEMs, ec_Schizosaccharomyces_pombe_GEM), a genome-scale metabolic model of Schizosaccharomyces pombe. It holds 223 reactions and 16 genes.

- CDP-diacylglycerol (1-16:0, 2-16:1) [endoplasmic reticulum membrane] + myo-inositol [endoplasmic reticulum membrane] + 0.00061275 prot_Q10153 [cytoplasm] -> H+ [endoplasmic reticulum membrane] + CMP [endoplasmic reticulum membrane] + 1-phosphatidyl-1D-myo-inositol (1-16:0, 2-16:1) [endoplasmic reticulum membrane]. PI synthase (1-16:0, 2-16:1), ER membrane (No1), encoded by PIS_SCHPO.
- CDP-diacylglycerol (1-16:1, 2-16:1) [endoplasmic reticulum membrane] + myo-inositol [endoplasmic reticulum membrane] + 0.00061275 prot_Q10153 [cytoplasm] -> H+ [endoplasmic reticulum membrane] + CMP [endoplasmic reticulum membrane] + 1-phosphatidyl-1D-myo-inositol (1-16:1, 2-16:1) [endoplasmic reticulum membrane]. PI synthase (1-16:1, 2-16:1), ER membrane (No1), encoded by PIS_SCHPO.
- CDP-diacylglycerol (1-18:0, 2-16:1) [endoplasmic reticulum membrane] + myo-inositol [endoplasmic reticulum membrane] + 0.00061275 prot_Q10153 [cytoplasm] -> H+ [endoplasmic reticulum membrane] + CMP [endoplasmic reticulum membrane] + 1-phosphatidyl-1D-myo-inositol (1-18:0, 2-16:1) [endoplasmic reticulum membrane]. PI synthase (1-18:0, 2-16:1), ER membrane (No1), encoded by PIS_SCHPO.
- CDP-diacylglycerol (1-18:1, 2-16:1) [endoplasmic reticulum membrane] + myo-inositol [endoplasmic reticulum membrane] + 0.00061275 prot_Q10153 [cytoplasm] -> H+ [endoplasmic reticulum membrane] + CMP [endoplasmic reticulum membrane] + 1-phosphatidyl-1D-myo-inositol (1-18:1, 2-16:1) [endoplasmic reticulum membrane]. PI synthase (1-18:1, 2-16:1), ER membrane (No1), encoded by PIS_SCHPO.
- CDP-diacylglycerol (1-16:0, 2-18:1) [endoplasmic reticulum membrane] + myo-inositol [endoplasmic reticulum membrane] + 0.00061275 prot_Q10153 [cytoplasm] -> H+ [endoplasmic reticulum membrane] + CMP [endoplasmic reticulum membrane] + 1-phosphatidyl-1D-myo-inositol (1-16:0, 2-18:1) [endoplasmic reticulum membrane]. PI synthase (1-16:0, 2-18:1), ER membrane (No1), encoded by PIS_SCHPO.
- CDP-diacylglycerol (1-16:1, 2-18:1) [endoplasmic reticulum membrane] + myo-inositol [endoplasmic reticulum membrane] + 0.00061275 prot_Q10153 [cytoplasm] -> H+ [endoplasmic reticulum membrane] + CMP [endoplasmic reticulum membrane] + 1-phosphatidyl-1D-myo-inositol (1-16:1, 2-18:1) [endoplasmic reticulum membrane]. PI synthase (1-16:1, 2-18:1), ER membrane (No1), encoded by PIS_SCHPO.
- CDP-diacylglycerol (1-18:0, 2-18:1) [endoplasmic reticulum membrane] + myo-inositol [endoplasmic reticulum membrane] + 0.00061275 prot_Q10153 [cytoplasm] -> H+ [endoplasmic reticulum membrane] + CMP [endoplasmic reticulum membrane] + 1-phosphatidyl-1D-myo-inositol (1-18:0, 2-18:1) [endoplasmic reticulum membrane]. PI synthase (1-18:0, 2-18:1), ER membrane (No1), encoded by PIS_SCHPO.
- CDP-diacylglycerol (1-18:1, 2-18:1) [endoplasmic reticulum membrane] + myo-inositol [endoplasmic reticulum membrane] + 0.00061275 prot_Q10153 [cytoplasm] -> H+ [endoplasmic reticulum membrane] + CMP [endoplasmic reticulum membrane] + 1-phosphatidyl-1D-myo-inositol (1-18:1, 2-18:1) [endoplasmic reticulum membrane]. PI synthase (1-18:1, 2-18:1), ER membrane (No1), encoded by PIS_SCHPO.
- 1-phosphatidyl-1D-myo-inositol (1-16:0, 2-16:1) [vacuolar membrane] + ATP [vacuolar membrane] + 0.00010028 prot_Q9UT42 [cytoplasm] -> H+ [vacuolar membrane] + ADP [vacuolar membrane] + 1-phosphatidyl-1D-myo-inositol 4-phosphate (1-16:0, 2-16:1) [vacuolar membrane]. phosphatidylinositol 4-kinase (1-16:0, 2-16:1), vacuolar membrane (No1), encoded by LSB6_SCHPO.
- ATP [vacuolar membrane] + 1-phosphatidyl-1D-myo-inositol (1-16:1, 2-16:1) [vacuolar membrane] + 0.00010028 prot_Q9UT42 [cytoplasm] -> H+ [vacuolar membrane] + ADP [vacuolar membrane] + 1-phosphatidyl-1D-myo-inositol 4-phosphate (1-16:1, 2-16:1) [vacuolar membrane]. phosphatidylinositol 4-kinase (1-16:1, 2-16:1), vacuolar membrane (No1), encoded by LSB6_SCHPO.
- ATP [vacuolar membrane] + 1-phosphatidyl-1D-myo-inositol (1-18:0, 2-16:1) [vacuolar membrane] + 0.00010028 prot_Q9UT42 [cytoplasm] -> H+ [vacuolar membrane] + ADP [vacuolar membrane] + 1-phosphatidyl-1D-myo-inositol 4-phosphate (1-18:0, 2-16:1) [vacuolar membrane]. phosphatidylinositol 4-kinase (1-18:0, 2-16:1), vacuolar membrane (No1), encoded by LSB6_SCHPO.
- ATP [vacuolar membrane] + 1-phosphatidyl-1D-myo-inositol (1-18:1, 2-16:1) [vacuolar membrane] + 0.00010028 prot_Q9UT42 [cytoplasm] -> H+ [vacuolar membrane] + ADP [vacuolar membrane] + 1-phosphatidyl-1D-myo-inositol 4-phosphate (1-18:1, 2-16:1) [vacuolar membrane]. phosphatidylinositol 4-kinase (1-18:1, 2-16:1), vacuolar membrane (No1), encoded by LSB6_SCHPO.
- ATP [vacuolar membrane] + 1-phosphatidyl-1D-myo-inositol (1-16:0, 2-18:1) [vacuolar membrane] + 0.00010028 prot_Q9UT42 [cytoplasm] -> H+ [vacuolar membrane] + ADP [vacuolar membrane] + 1-phosphatidyl-1D-myo-inositol 4-phosphate (1-16:0, 2-18:1) [vacuolar membrane]. phosphatidylinositol 4-kinase (1-16:0, 2-18:1), vacuolar membrane (No1), encoded by LSB6_SCHPO.
- ATP [vacuolar membrane] + 1-phosphatidyl-1D-myo-inositol (1-16:1, 2-18:1) [vacuolar membrane] + 0.00010028 prot_Q9UT42 [cytoplasm] -> H+ [vacuolar membrane] + ADP [vacuolar membrane] + 1-phosphatidyl-1D-myo-inositol 4-phosphate (1-16:1, 2-18:1) [vacuolar membrane]. phosphatidylinositol 4-kinase (1-16:1, 2-18:1), vacuolar membrane (No1), encoded by LSB6_SCHPO.
- ATP [vacuolar membrane] + 1-phosphatidyl-1D-myo-inositol (1-18:0, 2-18:1) [vacuolar membrane] + 0.00010028 prot_Q9UT42 [cytoplasm] -> H+ [vacuolar membrane] + ADP [vacuolar membrane] + 1-phosphatidyl-1D-myo-inositol 4-phosphate (1-18:0, 2-18:1) [vacuolar membrane]. phosphatidylinositol 4-kinase (1-18:0, 2-18:1), vacuolar membrane (No1), encoded by LSB6_SCHPO.
- ATP [vacuolar membrane] + 1-phosphatidyl-1D-myo-inositol (1-18:1, 2-18:1) [vacuolar membrane] + 0.00010028 prot_Q9UT42 [cytoplasm] -> H+ [vacuolar membrane] + ADP [vacuolar membrane] + 1-phosphatidyl-1D-myo-inositol 4-phosphate (1-18:1, 2-18:1) [vacuolar membrane]. phosphatidylinositol 4-kinase (1-18:1, 2-18:1), vacuolar membrane (No1), encoded by LSB6_SCHPO.
- ATP [nucleus] + 1-phosphatidyl-1D-myo-inositol (1-16:0, 2-16:1) [nucleus] + 0.00010028 prot_Q10366 [cytoplasm] -> ADP [nucleus] + H+ [nucleus] + 1-phosphatidyl-1D-myo-inositol 4-phosphate (1-16:0, 2-16:1) [nucleus]. phosphatidylinositol 4-kinase (1-16:0, 2-16:1), nucleus (No1), encoded by PIK1_SCHPO.
- ATP [nucleus] + 1-phosphatidyl-1D-myo-inositol 4-phosphate (1-16:0, 2-16:1) [nucleus] + 0.00015525 prot_O13853 [cytoplasm] -> ADP [nucleus] + H+ [nucleus] + 1-phosphatidyl-1D-myo-inositol 4,5-bisphosphate (1-16:0, 2-16:1) [nucleus]. PI 4-P 5-kinase (1-16:0, 2-16:1), nucleus (No1), encoded by ITS3_SCHPO.
- H2O [nucleus] + 1-phosphatidyl-1D-myo-inositol 4,5-bisphosphate (1-16:0, 2-16:1) [nucleus] + 3.2023e-07 prot_P40977 [cytoplasm] -> 1D-myo-inositol 1,4,5-trisphosphate [nucleus] + H+ [nucleus] + diglyceride (1-16:0, 2-16:1) [nucleus]. PI 4,5-P2 phospholipase C (1-16:0, 2-16:1), nucleus (No1), encoded by PLC1_SCHPO.
- 1D-myo-inositol 1,4,5-trisphosphate [nucleus] + ATP [nucleus] + H+ [nucleus] + 6.8083e-06 prot_Q9US14 [cytoplasm] -> 1D-myo-inositol 1,4,5,6-tetrakisphosphate [nucleus] + ADP [nucleus]. inositol-1,4,5-triphosphate 6-kinase, nucleus (No1), encoded by YK64_SCHPO.
- 1D-myo-inositol 1,4,5,6-tetrakisphosphate [nucleus] + ATP [nucleus] + H+ [nucleus] + 6.8083e-06 prot_Q9US14 [cytoplasm] -> ADP [nucleus] + myo-inositol 1,3,4,5,6-pentakisphosphate [nucleus]. inositol-1,4,5,6- tetrakisphosphate 3-kinase, nucleus (No1), encoded by YK64_SCHPO.
- ATP [nucleus] + H+ [nucleus] + myo-inositol 1,3,4,5,6-pentakisphosphate [nucleus] + 0.00037844 prot_Q9USK0 [cytoplasm] -> ADP [nucleus] + myo-inositol hexakisphosphate [nucleus]. inositol-1,3,4,5,6-pentakisphosphate 2-kinase (No1), encoded by IPK1_SCHPO.
- 1D-myo-inositol 1,4,5-trisphosphate [nucleus] + ATP [nucleus] + H+ [nucleus] + 6.8083e-06 prot_Q9US14 [cytoplasm] -> 1D-myo-inositol 1,3,4,5-tetrakisphosphate [nucleus] + ADP [nucleus]. inositol-1,4,5-trisphosphate 3-kinase, nucleus (No1), encoded by YK64_SCHPO.
- 1D-myo-inositol 1,3,4,5-tetrakisphosphate [nucleus] + ATP [nucleus] + H+ [nucleus] + 6.8083e-06 prot_Q9US14 [cytoplasm] -> ADP [nucleus] + myo-inositol 1,3,4,5,6-pentakisphosphate [nucleus]. inositol-1,3,4,5-triphosphate 6-kinase, nucleus (No1), encoded by YK64_SCHPO.
- ATP [nucleus] + 1-phosphatidyl-1D-myo-inositol (1-16:1, 2-16:1) [nucleus] + 0.00010028 prot_Q10366 [cytoplasm] -> ADP [nucleus] + H+ [nucleus] + 1-phosphatidyl-1D-myo-inositol 4-phosphate (1-16:1, 2-16:1) [nucleus]. phosphatidylinositol 4-kinase (1-16:1, 2-16:1), nucleus (No1), encoded by PIK1_SCHPO.
- ATP [nucleus] + 1-phosphatidyl-1D-myo-inositol 4-phosphate (1-16:1, 2-16:1) [nucleus] + 0.00015525 prot_O13853 [cytoplasm] -> ADP [nucleus] + H+ [nucleus] + 1-phosphatidyl-1D-myo-inositol 4,5-bisphosphate (1-16:1, 2-16:1) [nucleus]. PI 4-P 5-kinase (1-16:1, 2-16:1), nucleus (No1), encoded by ITS3_SCHPO.
- H2O [nucleus] + 1-phosphatidyl-1D-myo-inositol 4,5-bisphosphate (1-16:1, 2-16:1) [nucleus] + 3.2023e-07 prot_P40977 [cytoplasm] -> 1D-myo-inositol 1,4,5-trisphosphate [nucleus] + H+ [nucleus] + diglyceride (1-16:1, 2-16:1) [nucleus]. PI 4,5-P2 phospholipase C (1-16:1, 2-16:1), nucleus (No1), encoded by PLC1_SCHPO.
- ATP [nucleus] + 1-phosphatidyl-1D-myo-inositol (1-18:0, 2-16:1) [nucleus] + 0.00010028 prot_Q10366 [cytoplasm] -> ADP [nucleus] + H+ [nucleus] + 1-phosphatidyl-1D-myo-inositol 4-phosphate (1-18:0, 2-16:1) [nucleus]. phosphatidylinositol 4-kinase (1-18:0, 2-16:1), nucleus (No1), encoded by PIK1_SCHPO.
- ATP [nucleus] + 1-phosphatidyl-1D-myo-inositol 4-phosphate (1-18:0, 2-16:1) [nucleus] + 0.00015525 prot_O13853 [cytoplasm] -> ADP [nucleus] + H+ [nucleus] + 1-phosphatidyl-1D-myo-inositol 4,5-bisphosphate (1-18:0, 2-16:1) [nucleus]. PI 4-P 5-kinase (1-18:0, 2-16:1), nucleus (No1), encoded by ITS3_SCHPO.
- H2O [nucleus] + 1-phosphatidyl-1D-myo-inositol 4,5-bisphosphate (1-18:0, 2-16:1) [nucleus] + 3.2023e-07 prot_P40977 [cytoplasm] -> 1D-myo-inositol 1,4,5-trisphosphate [nucleus] + H+ [nucleus] + diglyceride (1-18:0, 2-16:1) [nucleus]. PI 4,5-P2 phospholipase C (1-18:0, 2-16:1), nucleus (No1), encoded by PLC1_SCHPO.
- ATP [nucleus] + 1-phosphatidyl-1D-myo-inositol (1-18:1, 2-16:1) [nucleus] + 0.00010028 prot_Q10366 [cytoplasm] -> ADP [nucleus] + H+ [nucleus] + 1-phosphatidyl-1D-myo-inositol 4-phosphate (1-18:1, 2-16:1) [nucleus]. phosphatidylinositol 4-kinase (1-18:1, 2-16:1), nucleus (No1), encoded by PIK1_SCHPO.
- ATP [nucleus] + 1-phosphatidyl-1D-myo-inositol 4-phosphate (1-18:1, 2-16:1) [nucleus] + 0.00015525 prot_O13853 [cytoplasm] -> ADP [nucleus] + H+ [nucleus] + 1-phosphatidyl-1D-myo-inositol 4,5-bisphosphate (1-18:1, 2-16:1) [nucleus]. PI 4-P 5-kinase (1-18:1, 2-16:1), nucleus (No1), encoded by ITS3_SCHPO.
- H2O [nucleus] + 1-phosphatidyl-1D-myo-inositol 4,5-bisphosphate (1-18:1, 2-16:1) [nucleus] + 3.2023e-07 prot_P40977 [cytoplasm] -> 1D-myo-inositol 1,4,5-trisphosphate [nucleus] + H+ [nucleus] + diglyceride (1-18:1, 2-16:1) [nucleus]. PI 4,5-P2 phospholipase C (1-18:1, 2-16:1), nucleus (No1), encoded by PLC1_SCHPO.
- ATP [nucleus] + 1-phosphatidyl-1D-myo-inositol (1-16:0, 2-18:1) [nucleus] + 0.00010028 prot_Q10366 [cytoplasm] -> ADP [nucleus] + H+ [nucleus] + 1-phosphatidyl-1D-myo-inositol 4-phosphate (1-16:0, 2-18:1) [nucleus]. phosphatidylinositol 4-kinase (1-16:0, 2-18:1), nucleus (No1), encoded by PIK1_SCHPO.
- ATP [nucleus] + 1-phosphatidyl-1D-myo-inositol 4-phosphate (1-16:0, 2-18:1) [nucleus] + 0.00015525 prot_O13853 [cytoplasm] -> ADP [nucleus] + H+ [nucleus] + 1-phosphatidyl-1D-myo-inositol 4,5-bisphosphate (1-16:0, 2-18:1) [nucleus]. PI 4-P 5-kinase (1-16:0, 2-18:1), nucleus (No1), encoded by ITS3_SCHPO.
- H2O [nucleus] + 1-phosphatidyl-1D-myo-inositol 4,5-bisphosphate (1-16:0, 2-18:1) [nucleus] + 3.2023e-07 prot_P40977 [cytoplasm] -> 1D-myo-inositol 1,4,5-trisphosphate [nucleus] + H+ [nucleus] + diglyceride (1-16:0, 2-18:1) [nucleus]. PI 4,5-P2 phospholipase C (1-16:0, 2-18:1), nucleus (No1), encoded by PLC1_SCHPO.
- ATP [nucleus] + 1-phosphatidyl-1D-myo-inositol (1-16:1, 2-18:1) [nucleus] + 0.00010028 prot_Q10366 [cytoplasm] -> ADP [nucleus] + H+ [nucleus] + 1-phosphatidyl-1D-myo-inositol 4-phosphate (1-16:1, 2-18:1) [nucleus]. phosphatidylinositol 4-kinase (1-16:1, 2-18:1), nucleus (No1), encoded by PIK1_SCHPO.
- ATP [nucleus] + 1-phosphatidyl-1D-myo-inositol 4-phosphate (1-16:1, 2-18:1) [nucleus] + 0.00015525 prot_O13853 [cytoplasm] -> ADP [nucleus] + H+ [nucleus] + 1-phosphatidyl-1D-myo-inositol 4,5-bisphosphate (1-16:1, 2-18:1) [nucleus]. PI 4-P 5-kinase (1-16:1, 2-18:1), nucleus (No1), encoded by ITS3_SCHPO.
- H2O [nucleus] + 1-phosphatidyl-1D-myo-inositol 4,5-bisphosphate (1-16:1, 2-18:1) [nucleus] + 3.2023e-07 prot_P40977 [cytoplasm] -> 1D-myo-inositol 1,4,5-trisphosphate [nucleus] + H+ [nucleus] + diglyceride (1-16:1, 2-18:1) [nucleus]. PI 4,5-P2 phospholipase C (1-16:1, 2-18:1), nucleus (No1), encoded by PLC1_SCHPO.
- ATP [nucleus] + 1-phosphatidyl-1D-myo-inositol (1-18:0, 2-18:1) [nucleus] + 0.00010028 prot_Q10366 [cytoplasm] -> ADP [nucleus] + H+ [nucleus] + 1-phosphatidyl-1D-myo-inositol 4-phosphate (1-18:0, 2-18:1) [nucleus]. phosphatidylinositol 4-kinase (1-18:0, 2-18:1), nucleus (No1), encoded by PIK1_SCHPO.
- ATP [nucleus] + 1-phosphatidyl-1D-myo-inositol 4-phosphate (1-18:0, 2-18:1) [nucleus] + 0.00015525 prot_O13853 [cytoplasm] -> ADP [nucleus] + H+ [nucleus] + 1-phosphatidyl-1D-myo-inositol 4,5-bisphosphate (1-18:0, 2-18:1) [nucleus]. PI 4-P 5-kinase (1-18:0, 2-18:1), nucleus (No1), encoded by ITS3_SCHPO.
- H2O [nucleus] + 1-phosphatidyl-1D-myo-inositol 4,5-bisphosphate (1-18:0, 2-18:1) [nucleus] + 3.2023e-07 prot_P40977 [cytoplasm] -> 1D-myo-inositol 1,4,5-trisphosphate [nucleus] + H+ [nucleus] + diglyceride (1-18:0, 2-18:1) [nucleus]. PI 4,5-P2 phospholipase C (1-18:0, 2-18:1), nucleus (No1), encoded by PLC1_SCHPO.
- ATP [nucleus] + 1-phosphatidyl-1D-myo-inositol (1-18:1, 2-18:1) [nucleus] + 0.00010028 prot_Q10366 [cytoplasm] -> ADP [nucleus] + H+ [nucleus] + 1-phosphatidyl-1D-myo-inositol 4-phosphate (1-18:1, 2-18:1) [nucleus]. phosphatidylinositol 4-kinase (1-18:1, 2-18:1), nucleus (No1), encoded by PIK1_SCHPO.
- ATP [nucleus] + 1-phosphatidyl-1D-myo-inositol 4-phosphate (1-18:1, 2-18:1) [nucleus] + 0.00015525 prot_O13853 [cytoplasm] -> ADP [nucleus] + H+ [nucleus] + 1-phosphatidyl-1D-myo-inositol 4,5-bisphosphate (1-18:1, 2-18:1) [nucleus]. PI 4-P 5-kinase (1-18:1, 2-18:1), nucleus (No1), encoded by ITS3_SCHPO.
- H2O [nucleus] + 1-phosphatidyl-1D-myo-inositol 4,5-bisphosphate (1-18:1, 2-18:1) [nucleus] + 3.2023e-07 prot_P40977 [cytoplasm] -> 1D-myo-inositol 1,4,5-trisphosphate [nucleus] + H+ [nucleus] + diglyceride (1-18:1, 2-18:1) [nucleus]. PI 4,5-P2 phospholipase C (1-18:1, 2-18:1), nucleus (No1), encoded by PLC1_SCHPO.
- 1-phosphatidyl-1D-myo-inositol (1-16:0, 2-16:1) [vacuolar membrane] + ATP [vacuolar membrane] + 1.7361 prot_O42900 [cytoplasm] + 1.7361 prot_P50520 [cytoplasm] -> H+ [vacuolar membrane] + ADP [vacuolar membrane] + 1-phosphatidyl-1D-myo-inositol 3-phosphate (1-16:0, 2-16:1) [vacuolar membrane]. phosphatidylinositol 3-kinase (1-16:0, 2-16:1), vacuolar membrane (No1), encoded by PPK19_SCHPO and VPS34_SCHPO.
- ATP [vacuolar membrane] + 1-phosphatidyl-1D-myo-inositol 3-phosphate (1-16:0, 2-16:1) [vacuolar membrane] + 6.8083e-06 prot_O59722 [cytoplasm] -> H+ [vacuolar membrane] + ADP [vacuolar membrane] + 1-phosphatidyl-1D-myo-inositol 3,5-bisphosphate (1-16:0, 2-16:1) [vacuolar membrane]. PI 3-P 5-kinase (1-16:0, 2-16:1), vacuolar membrane (No1), encoded by FAB1_SCHPO.
- ATP [vacuolar membrane] + 1-phosphatidyl-1D-myo-inositol (1-16:1, 2-16:1) [vacuolar membrane] + 1.7361 prot_O42900 [cytoplasm] + 1.7361 prot_P50520 [cytoplasm] -> H+ [vacuolar membrane] + ADP [vacuolar membrane] + 1-phosphatidyl-1D-myo-inositol 3-phosphate (1-16:1, 2-16:1) [vacuolar membrane]. phosphatidylinositol 3-kinase (1-16:1, 2-16:1), vacuolar membrane (No1), encoded by PPK19_SCHPO and VPS34_SCHPO.
- ATP [vacuolar membrane] + 1-phosphatidyl-1D-myo-inositol 3-phosphate (1-16:1, 2-16:1) [vacuolar membrane] + 6.8083e-06 prot_O59722 [cytoplasm] -> H+ [vacuolar membrane] + ADP [vacuolar membrane] + 1-phosphatidyl-1D-myo-inositol 3,5-bisphosphate (1-16:1, 2-16:1) [vacuolar membrane]. PI 3-P 5-kinase (1-16:1, 2-16:1), vacuolar membrane (No1), encoded by FAB1_SCHPO.
- ATP [vacuolar membrane] + 1-phosphatidyl-1D-myo-inositol (1-18:0, 2-16:1) [vacuolar membrane] + 1.7361 prot_O42900 [cytoplasm] + 1.7361 prot_P50520 [cytoplasm] -> H+ [vacuolar membrane] + ADP [vacuolar membrane] + 1-phosphatidyl-1D-myo-inositol 3-phosphate (1-18:0, 2-16:1) [vacuolar membrane]. phosphatidylinositol 3-kinase (1-18:0, 2-16:1), vacuolar membrane (No1), encoded by PPK19_SCHPO and VPS34_SCHPO.
- ATP [vacuolar membrane] + 1-phosphatidyl-1D-myo-inositol 3-phosphate (1-18:0, 2-16:1) [vacuolar membrane] + 6.8083e-06 prot_O59722 [cytoplasm] -> H+ [vacuolar membrane] + ADP [vacuolar membrane] + 1-phosphatidyl-1D-myo-inositol 3,5-bisphosphate (1-18:0, 2-16:1) [vacuolar membrane]. PI 3-P 5-kinase (1-18:0, 2-16:1), vacuolar membrane (No1), encoded by FAB1_SCHPO.
- ATP [vacuolar membrane] + 1-phosphatidyl-1D-myo-inositol (1-18:1, 2-16:1) [vacuolar membrane] + 1.7361 prot_O42900 [cytoplasm] + 1.7361 prot_P50520 [cytoplasm] -> H+ [vacuolar membrane] + ADP [vacuolar membrane] + 1-phosphatidyl-1D-myo-inositol 3-phosphate (1-18:1, 2-16:1) [vacuolar membrane]. phosphatidylinositol 3-kinase (1-18:1, 2-16:1), vacuolar membrane (No1), encoded by PPK19_SCHPO and VPS34_SCHPO.
- ATP [vacuolar membrane] + 1-phosphatidyl-1D-myo-inositol 3-phosphate (1-18:1, 2-16:1) [vacuolar membrane] + 6.8083e-06 prot_O59722 [cytoplasm] -> H+ [vacuolar membrane] + ADP [vacuolar membrane] + 1-phosphatidyl-1D-myo-inositol 3,5-bisphosphate (1-18:1, 2-16:1) [vacuolar membrane]. PI 3-P 5-kinase (1-18:1, 2-16:1), vacuolar membrane (No1), encoded by FAB1_SCHPO.
- ATP [vacuolar membrane] + 1-phosphatidyl-1D-myo-inositol (1-16:0, 2-18:1) [vacuolar membrane] + 1.7361 prot_O42900 [cytoplasm] + 1.7361 prot_P50520 [cytoplasm] -> H+ [vacuolar membrane] + ADP [vacuolar membrane] + 1-phosphatidyl-1D-myo-inositol 3-phosphate (1-16:0, 2-18:1) [vacuolar membrane]. phosphatidylinositol 3-kinase (1-16:0, 2-18:1), vacuolar membrane (No1), encoded by PPK19_SCHPO and VPS34_SCHPO.
- ATP [vacuolar membrane] + 1-phosphatidyl-1D-myo-inositol 3-phosphate (1-16:0, 2-18:1) [vacuolar membrane] + 6.8083e-06 prot_O59722 [cytoplasm] -> H+ [vacuolar membrane] + ADP [vacuolar membrane] + 1-phosphatidyl-1D-myo-inositol 3,5-bisphosphate (1-16:0, 2-18:1) [vacuolar membrane]. PI 3-P 5-kinase (1-16:0, 2-18:1), vacuolar membrane (No1), encoded by FAB1_SCHPO.
- ATP [vacuolar membrane] + 1-phosphatidyl-1D-myo-inositol (1-16:1, 2-18:1) [vacuolar membrane] + 1.7361 prot_O42900 [cytoplasm] + 1.7361 prot_P50520 [cytoplasm] -> H+ [vacuolar membrane] + ADP [vacuolar membrane] + 1-phosphatidyl-1D-myo-inositol 3-phosphate (1-16:1, 2-18:1) [vacuolar membrane]. phosphatidylinositol 3-kinase (1-16:1, 2-18:1), vacuolar membrane (No1), encoded by PPK19_SCHPO and VPS34_SCHPO.
- ATP [vacuolar membrane] + 1-phosphatidyl-1D-myo-inositol 3-phosphate (1-16:1, 2-18:1) [vacuolar membrane] + 6.8083e-06 prot_O59722 [cytoplasm] -> H+ [vacuolar membrane] + ADP [vacuolar membrane] + 1-phosphatidyl-1D-myo-inositol 3,5-bisphosphate (1-16:1, 2-18:1) [vacuolar membrane]. PI 3-P 5-kinase (1-16:1, 2-18:1), vacuolar membrane (No1), encoded by FAB1_SCHPO.
- ATP [vacuolar membrane] + 1-phosphatidyl-1D-myo-inositol (1-18:0, 2-18:1) [vacuolar membrane] + 1.7361 prot_O42900 [cytoplasm] + 1.7361 prot_P50520 [cytoplasm] -> H+ [vacuolar membrane] + ADP [vacuolar membrane] + 1-phosphatidyl-1D-myo-inositol 3-phosphate (1-18:0, 2-18:1) [vacuolar membrane]. phosphatidylinositol 3-kinase (1-18:0, 2-18:1), vacuolar membrane (No1), encoded by PPK19_SCHPO and VPS34_SCHPO.
- ATP [vacuolar membrane] + 1-phosphatidyl-1D-myo-inositol 3-phosphate (1-18:0, 2-18:1) [vacuolar membrane] + 6.8083e-06 prot_O59722 [cytoplasm] -> H+ [vacuolar membrane] + ADP [vacuolar membrane] + 1-phosphatidyl-1D-myo-inositol 3,5-bisphosphate (1-18:0, 2-18:1) [vacuolar membrane]. PI 3-P 5-kinase (1-18:0, 2-18:1), vacuolar membrane (No1), encoded by FAB1_SCHPO.
- ATP [vacuolar membrane] + 1-phosphatidyl-1D-myo-inositol (1-18:1, 2-18:1) [vacuolar membrane] + 1.7361 prot_O42900 [cytoplasm] + 1.7361 prot_P50520 [cytoplasm] -> H+ [vacuolar membrane] + ADP [vacuolar membrane] + 1-phosphatidyl-1D-myo-inositol 3-phosphate (1-18:1, 2-18:1) [vacuolar membrane]. phosphatidylinositol 3-kinase (1-18:1, 2-18:1), vacuolar membrane (No1), encoded by PPK19_SCHPO and VPS34_SCHPO.
- ATP [vacuolar membrane] + 1-phosphatidyl-1D-myo-inositol 3-phosphate (1-18:1, 2-18:1) [vacuolar membrane] + 6.8083e-06 prot_O59722 [cytoplasm] -> H+ [vacuolar membrane] + ADP [vacuolar membrane] + 1-phosphatidyl-1D-myo-inositol 3,5-bisphosphate (1-18:1, 2-18:1) [vacuolar membrane]. PI 3-P 5-kinase (1-18:1, 2-18:1), vacuolar membrane (No1), encoded by FAB1_SCHPO.
- H2O + 1-phosphatidyl-1D-myo-inositol 4,5-bisphosphate (1-16:0, 2-16:1) + 3.2023e-07 prot_P40977 -> H+ + diglyceride (1-16:0, 2-16:1) + 1D-myo-inositol 1,4,5-trisphosphate in the cytoplasm. PI 4,5-P2 phospholipase C (1-16:0, 2-16:1), cytoplasm (No1), encoded by PLC1_SCHPO.
- H2O + 1-phosphatidyl-1D-myo-inositol 4,5-bisphosphate (1-16:1, 2-16:1) + 3.2023e-07 prot_P40977 -> H+ + 1D-myo-inositol 1,4,5-trisphosphate + diglyceride (1-16:1, 2-16:1) in the cytoplasm. PI 4,5-P2 phospholipase C (1-16:1, 2-16:1), cytoplasm (No1), encoded by PLC1_SCHPO.
- H2O + 1-phosphatidyl-1D-myo-inositol 4,5-bisphosphate (1-18:0, 2-16:1) + 3.2023e-07 prot_P40977 -> H+ + 1D-myo-inositol 1,4,5-trisphosphate + diglyceride (1-18:0, 2-16:1) in the cytoplasm. PI 4,5-P2 phospholipase C (1-18:0, 2-16:1), cytoplasm (No1), encoded by PLC1_SCHPO.
- H2O + 1-phosphatidyl-1D-myo-inositol 4,5-bisphosphate (1-18:1, 2-16:1) + 3.2023e-07 prot_P40977 -> H+ + 1D-myo-inositol 1,4,5-trisphosphate + diglyceride (1-18:1, 2-16:1) in the cytoplasm. PI 4,5-P2 phospholipase C (1-18:1, 2-16:1), cytoplasm (No1), encoded by PLC1_SCHPO.
- H2O + 1-phosphatidyl-1D-myo-inositol 4,5-bisphosphate (1-16:0, 2-18:1) + 3.2023e-07 prot_P40977 -> H+ + 1D-myo-inositol 1,4,5-trisphosphate + diglyceride (1-16:0, 2-18:1) in the cytoplasm. PI 4,5-P2 phospholipase C (1-16:0, 2-18:1), cytoplasm (No1), encoded by PLC1_SCHPO.
- H2O + 1-phosphatidyl-1D-myo-inositol 4,5-bisphosphate (1-16:1, 2-18:1) + 3.2023e-07 prot_P40977 -> H+ + 1D-myo-inositol 1,4,5-trisphosphate + diglyceride (1-16:1, 2-18:1) in the cytoplasm. PI 4,5-P2 phospholipase C (1-16:1, 2-18:1), cytoplasm (No1), encoded by PLC1_SCHPO.
- H2O + 1-phosphatidyl-1D-myo-inositol 4,5-bisphosphate (1-18:0, 2-18:1) + 3.2023e-07 prot_P40977 -> H+ + 1D-myo-inositol 1,4,5-trisphosphate + diglyceride (1-18:0, 2-18:1) in the cytoplasm. PI 4,5-P2 phospholipase C (1-18:0, 2-18:1), cytoplasm (No1), encoded by PLC1_SCHPO.
- H2O + 1-phosphatidyl-1D-myo-inositol 4,5-bisphosphate (1-18:1, 2-18:1) + 3.2023e-07 prot_P40977 -> H+ + 1D-myo-inositol 1,4,5-trisphosphate + diglyceride (1-18:1, 2-18:1) in the cytoplasm. PI 4,5-P2 phospholipase C (1-18:1, 2-18:1), cytoplasm (No1), encoded by PLC1_SCHPO.
- H2O [endoplasmic reticulum membrane] + 1-phosphatidyl-1D-myo-inositol 3-phosphate (1-16:0, 2-16:1) [endoplasmic reticulum membrane] + 2.5253e-05 prot_O60162 [cytoplasm] -> phosphate [endoplasmic reticulum membrane] + 1-phosphatidyl-1D-myo-inositol (1-16:0, 2-16:1) [endoplasmic reticulum membrane]. PI 3-P phosphatase (1-16:0, 2-16:1), ER membrane (No1), encoded by YG23_SCHPO.
- H2O [endoplasmic reticulum membrane] + 1-phosphatidyl-1D-myo-inositol 3-phosphate (1-16:1, 2-16:1) [endoplasmic reticulum membrane] + 2.5253e-05 prot_O60162 [cytoplasm] -> phosphate [endoplasmic reticulum membrane] + 1-phosphatidyl-1D-myo-inositol (1-16:1, 2-16:1) [endoplasmic reticulum membrane]. PI 3-P phosphatase (1-16:1, 2-16:1), ER membrane (No1), encoded by YG23_SCHPO.
- H2O [endoplasmic reticulum membrane] + 1-phosphatidyl-1D-myo-inositol 3-phosphate (1-18:0, 2-16:1) [endoplasmic reticulum membrane] + 2.5253e-05 prot_O60162 [cytoplasm] -> phosphate [endoplasmic reticulum membrane] + 1-phosphatidyl-1D-myo-inositol (1-18:0, 2-16:1) [endoplasmic reticulum membrane]. PI 3-P phosphatase (1-18:0, 2-16:1), ER membrane (No1), encoded by YG23_SCHPO.
- H2O [endoplasmic reticulum membrane] + 1-phosphatidyl-1D-myo-inositol 3-phosphate (1-18:1, 2-16:1) [endoplasmic reticulum membrane] + 2.5253e-05 prot_O60162 [cytoplasm] -> phosphate [endoplasmic reticulum membrane] + 1-phosphatidyl-1D-myo-inositol (1-18:1, 2-16:1) [endoplasmic reticulum membrane]. PI 3-P phosphatase (1-18:1, 2-16:1), ER membrane (No1), encoded by YG23_SCHPO.
- H2O [endoplasmic reticulum membrane] + 1-phosphatidyl-1D-myo-inositol 3-phosphate (1-16:0, 2-18:1) [endoplasmic reticulum membrane] + 2.5253e-05 prot_O60162 [cytoplasm] -> phosphate [endoplasmic reticulum membrane] + 1-phosphatidyl-1D-myo-inositol (1-16:0, 2-18:1) [endoplasmic reticulum membrane]. PI 3-P phosphatase (1-16:0, 2-18:1), ER membrane (No1), encoded by YG23_SCHPO.
- H2O [endoplasmic reticulum membrane] + 1-phosphatidyl-1D-myo-inositol 3-phosphate (1-16:1, 2-18:1) [endoplasmic reticulum membrane] + 2.5253e-05 prot_O60162 [cytoplasm] -> phosphate [endoplasmic reticulum membrane] + 1-phosphatidyl-1D-myo-inositol (1-16:1, 2-18:1) [endoplasmic reticulum membrane]. PI 3-P phosphatase (1-16:1, 2-18:1), ER membrane (No1), encoded by YG23_SCHPO.
- H2O [endoplasmic reticulum membrane] + 1-phosphatidyl-1D-myo-inositol 3-phosphate (1-18:0, 2-18:1) [endoplasmic reticulum membrane] + 2.5253e-05 prot_O60162 [cytoplasm] -> phosphate [endoplasmic reticulum membrane] + 1-phosphatidyl-1D-myo-inositol (1-18:0, 2-18:1) [endoplasmic reticulum membrane]. PI 3-P phosphatase (1-18:0, 2-18:1), ER membrane (No1), encoded by YG23_SCHPO.
- H2O [endoplasmic reticulum membrane] + 1-phosphatidyl-1D-myo-inositol 3-phosphate (1-18:1, 2-18:1) [endoplasmic reticulum membrane] + 2.5253e-05 prot_O60162 [cytoplasm] -> phosphate [endoplasmic reticulum membrane] + 1-phosphatidyl-1D-myo-inositol (1-18:1, 2-18:1) [endoplasmic reticulum membrane]. PI 3-P phosphatase (1-18:1, 2-18:1), ER membrane (No1), encoded by YG23_SCHPO.
- H2O [Golgi membrane] + 1-phosphatidyl-1D-myo-inositol 3-phosphate (1-16:0, 2-16:1) [Golgi membrane] + 2.5253e-05 prot_O60162 [cytoplasm] -> phosphate [Golgi membrane] + 1-phosphatidyl-1D-myo-inositol (1-16:0, 2-16:1) [Golgi membrane]. PI 3-P phosphatase (1-16:0, 2-16:1), Golgi membrane (No1), encoded by YG23_SCHPO.
- 1-phosphatidyl-1D-myo-inositol (1-16:0, 2-16:1) [Golgi membrane] + ATP [Golgi membrane] + 0.00010028 prot_Q09711 [cytoplasm] + 0.00010028 prot_Q10366 [cytoplasm] -> H+ [Golgi membrane] + ADP [Golgi membrane] + 1-phosphatidyl-1D-myo-inositol 4-phosphate (1-16:0, 2-16:1) [Golgi membrane]. phosphatidylinositol 4-kinase (1-16:0, 2-16:1), Golgi membrane (No1), encoded by NCS1_SCHPO and PIK1_SCHPO.
- H2O [Golgi membrane] + 1-phosphatidyl-1D-myo-inositol 4-phosphate (1-16:0, 2-16:1) [Golgi membrane] + 2.5253e-05 prot_O60162 [cytoplasm] -> phosphate [Golgi membrane] + 1-phosphatidyl-1D-myo-inositol (1-16:0, 2-16:1) [Golgi membrane]. PI 4-P phosphatase (1-16:0, 2-16:1), Golgi membrane (No1), encoded by YG23_SCHPO.
- H2O [Golgi membrane] + 1-phosphatidyl-1D-myo-inositol 3-phosphate (1-16:1, 2-16:1) [Golgi membrane] + 2.5253e-05 prot_O60162 [cytoplasm] -> phosphate [Golgi membrane] + 1-phosphatidyl-1D-myo-inositol (1-16:1, 2-16:1) [Golgi membrane]. PI 3-P phosphatase (1-16:1, 2-16:1), Golgi membrane (No1), encoded by YG23_SCHPO.
- ATP [Golgi membrane] + 1-phosphatidyl-1D-myo-inositol (1-16:1, 2-16:1) [Golgi membrane] + 0.00010028 prot_Q09711 [cytoplasm] + 0.00010028 prot_Q10366 [cytoplasm] -> H+ [Golgi membrane] + ADP [Golgi membrane] + 1-phosphatidyl-1D-myo-inositol 4-phosphate (1-16:1, 2-16:1) [Golgi membrane]. phosphatidylinositol 4-kinase (1-16:1, 2-16:1), Golgi membrane (No1), encoded by NCS1_SCHPO and PIK1_SCHPO.
- H2O [Golgi membrane] + 1-phosphatidyl-1D-myo-inositol 4-phosphate (1-16:1, 2-16:1) [Golgi membrane] + 2.5253e-05 prot_O60162 [cytoplasm] -> phosphate [Golgi membrane] + 1-phosphatidyl-1D-myo-inositol (1-16:1, 2-16:1) [Golgi membrane]. PI 4-P phosphatase (1-16:1, 2-16:1), Golgi membrane (No1), encoded by YG23_SCHPO.
- H2O [Golgi membrane] + 1-phosphatidyl-1D-myo-inositol 3-phosphate (1-18:0, 2-16:1) [Golgi membrane] + 2.5253e-05 prot_O60162 [cytoplasm] -> phosphate [Golgi membrane] + 1-phosphatidyl-1D-myo-inositol (1-18:0, 2-16:1) [Golgi membrane]. PI 3-P phosphatase (1-18:0, 2-16:1), Golgi membrane (No1), encoded by YG23_SCHPO.
- ATP [Golgi membrane] + 1-phosphatidyl-1D-myo-inositol (1-18:0, 2-16:1) [Golgi membrane] + 0.00010028 prot_Q09711 [cytoplasm] + 0.00010028 prot_Q10366 [cytoplasm] -> H+ [Golgi membrane] + ADP [Golgi membrane] + 1-phosphatidyl-1D-myo-inositol 4-phosphate (1-18:0, 2-16:1) [Golgi membrane]. phosphatidylinositol 4-kinase (1-18:0, 2-16:1), Golgi membrane (No1), encoded by NCS1_SCHPO and PIK1_SCHPO.
- H2O [Golgi membrane] + 1-phosphatidyl-1D-myo-inositol 4-phosphate (1-18:0, 2-16:1) [Golgi membrane] + 2.5253e-05 prot_O60162 [cytoplasm] -> phosphate [Golgi membrane] + 1-phosphatidyl-1D-myo-inositol (1-18:0, 2-16:1) [Golgi membrane]. PI 4-P phosphatase (1-18:0, 2-16:1), Golgi membrane (No1), encoded by YG23_SCHPO.
- H2O [Golgi membrane] + 1-phosphatidyl-1D-myo-inositol 3-phosphate (1-18:1, 2-16:1) [Golgi membrane] + 2.5253e-05 prot_O60162 [cytoplasm] -> phosphate [Golgi membrane] + 1-phosphatidyl-1D-myo-inositol (1-18:1, 2-16:1) [Golgi membrane]. PI 3-P phosphatase (1-18:1, 2-16:1), Golgi membrane (No1), encoded by YG23_SCHPO.
- ATP [Golgi membrane] + 1-phosphatidyl-1D-myo-inositol (1-18:1, 2-16:1) [Golgi membrane] + 0.00010028 prot_Q09711 [cytoplasm] + 0.00010028 prot_Q10366 [cytoplasm] -> H+ [Golgi membrane] + ADP [Golgi membrane] + 1-phosphatidyl-1D-myo-inositol 4-phosphate (1-18:1, 2-16:1) [Golgi membrane]. phosphatidylinositol 4-kinase (1-18:1, 2-16:1), Golgi membrane (No1), encoded by NCS1_SCHPO and PIK1_SCHPO.
- H2O [Golgi membrane] + 1-phosphatidyl-1D-myo-inositol 4-phosphate (1-18:1, 2-16:1) [Golgi membrane] + 2.5253e-05 prot_O60162 [cytoplasm] -> phosphate [Golgi membrane] + 1-phosphatidyl-1D-myo-inositol (1-18:1, 2-16:1) [Golgi membrane]. PI 4-P phosphatase (1-18:1, 2-16:1), Golgi membrane (No1), encoded by YG23_SCHPO.
- H2O [Golgi membrane] + 1-phosphatidyl-1D-myo-inositol 3-phosphate (1-16:0, 2-18:1) [Golgi membrane] + 2.5253e-05 prot_O60162 [cytoplasm] -> phosphate [Golgi membrane] + 1-phosphatidyl-1D-myo-inositol (1-16:0, 2-18:1) [Golgi membrane]. PI 3-P phosphatase (1-16:0, 2-18:1), Golgi membrane (No1), encoded by YG23_SCHPO.
- ATP [Golgi membrane] + 1-phosphatidyl-1D-myo-inositol (1-16:0, 2-18:1) [Golgi membrane] + 0.00010028 prot_Q09711 [cytoplasm] + 0.00010028 prot_Q10366 [cytoplasm] -> H+ [Golgi membrane] + ADP [Golgi membrane] + 1-phosphatidyl-1D-myo-inositol 4-phosphate (1-16:0, 2-18:1) [Golgi membrane]. phosphatidylinositol 4-kinase (1-16:0, 2-18:1), Golgi membrane (No1), encoded by NCS1_SCHPO and PIK1_SCHPO.
- H2O [Golgi membrane] + 1-phosphatidyl-1D-myo-inositol 4-phosphate (1-16:0, 2-18:1) [Golgi membrane] + 2.5253e-05 prot_O60162 [cytoplasm] -> phosphate [Golgi membrane] + 1-phosphatidyl-1D-myo-inositol (1-16:0, 2-18:1) [Golgi membrane]. PI 4-P phosphatase (1-16:0, 2-18:1), Golgi membrane (No1), encoded by YG23_SCHPO.
- H2O [Golgi membrane] + 1-phosphatidyl-1D-myo-inositol 3-phosphate (1-16:1, 2-18:1) [Golgi membrane] + 2.5253e-05 prot_O60162 [cytoplasm] -> phosphate [Golgi membrane] + 1-phosphatidyl-1D-myo-inositol (1-16:1, 2-18:1) [Golgi membrane]. PI 3-P phosphatase (1-16:1, 2-18:1), Golgi membrane (No1), encoded by YG23_SCHPO.
- ATP [Golgi membrane] + 1-phosphatidyl-1D-myo-inositol (1-16:1, 2-18:1) [Golgi membrane] + 0.00010028 prot_Q09711 [cytoplasm] + 0.00010028 prot_Q10366 [cytoplasm] -> H+ [Golgi membrane] + ADP [Golgi membrane] + 1-phosphatidyl-1D-myo-inositol 4-phosphate (1-16:1, 2-18:1) [Golgi membrane]. phosphatidylinositol 4-kinase (1-16:1, 2-18:1), Golgi membrane (No1), encoded by NCS1_SCHPO and PIK1_SCHPO.
- H2O [Golgi membrane] + 1-phosphatidyl-1D-myo-inositol 4-phosphate (1-16:1, 2-18:1) [Golgi membrane] + 2.5253e-05 prot_O60162 [cytoplasm] -> phosphate [Golgi membrane] + 1-phosphatidyl-1D-myo-inositol (1-16:1, 2-18:1) [Golgi membrane]. PI 4-P phosphatase (1-16:1, 2-18:1), Golgi membrane (No1), encoded by YG23_SCHPO.
- H2O [Golgi membrane] + 1-phosphatidyl-1D-myo-inositol 3-phosphate (1-18:0, 2-18:1) [Golgi membrane] + 2.5253e-05 prot_O60162 [cytoplasm] -> phosphate [Golgi membrane] + 1-phosphatidyl-1D-myo-inositol (1-18:0, 2-18:1) [Golgi membrane]. PI 3-P phosphatase (1-18:0, 2-18:1), Golgi membrane (No1), encoded by YG23_SCHPO.
- ATP [Golgi membrane] + 1-phosphatidyl-1D-myo-inositol (1-18:0, 2-18:1) [Golgi membrane] + 0.00010028 prot_Q09711 [cytoplasm] + 0.00010028 prot_Q10366 [cytoplasm] -> H+ [Golgi membrane] + ADP [Golgi membrane] + 1-phosphatidyl-1D-myo-inositol 4-phosphate (1-18:0, 2-18:1) [Golgi membrane]. phosphatidylinositol 4-kinase (1-18:0, 2-18:1), Golgi membrane (No1), encoded by NCS1_SCHPO and PIK1_SCHPO.
- H2O [Golgi membrane] + 1-phosphatidyl-1D-myo-inositol 4-phosphate (1-18:0, 2-18:1) [Golgi membrane] + 2.5253e-05 prot_O60162 [cytoplasm] -> phosphate [Golgi membrane] + 1-phosphatidyl-1D-myo-inositol (1-18:0, 2-18:1) [Golgi membrane]. PI 4-P phosphatase (1-18:0, 2-18:1), Golgi membrane (No1), encoded by YG23_SCHPO.
- H2O [Golgi membrane] + 1-phosphatidyl-1D-myo-inositol 3-phosphate (1-18:1, 2-18:1) [Golgi membrane] + 2.5253e-05 prot_O60162 [cytoplasm] -> phosphate [Golgi membrane] + 1-phosphatidyl-1D-myo-inositol (1-18:1, 2-18:1) [Golgi membrane]. PI 3-P phosphatase (1-18:1, 2-18:1), Golgi membrane (No1), encoded by YG23_SCHPO.
- ATP [Golgi membrane] + 1-phosphatidyl-1D-myo-inositol (1-18:1, 2-18:1) [Golgi membrane] + 0.00010028 prot_Q09711 [cytoplasm] + 0.00010028 prot_Q10366 [cytoplasm] -> H+ [Golgi membrane] + ADP [Golgi membrane] + 1-phosphatidyl-1D-myo-inositol 4-phosphate (1-18:1, 2-18:1) [Golgi membrane]. phosphatidylinositol 4-kinase (1-18:1, 2-18:1), Golgi membrane (No1), encoded by NCS1_SCHPO and PIK1_SCHPO.